Organism: Beta vulgaris
Source: MapMan bin assignment (PLAZA 5.0)

Genes assigned to this bin (2):
- EL10Ac1g00878
- EL10Ac3g06427

MapMan bin: Protein biosynthesis > ribosome biogenesis > small ribosomal subunit (SSU) > SSU proteome > component RPS18
Identifier: 17.1.3.1.20
Parent bin: Protein biosynthesis > ribosome biogenesis > small ribosomal subunit (SSU) > SSU proteome
